EMBL GEMs Legionella spiritensis Mt St Helens 9: Valine, leucine and isoleucine degradation
Organism: Legionella spiritensis Mt St Helens 9
7 reactions and 7 genes.
The model file names no subsystems; reactions are grouped by the subsystem or pathway that their identifiers have in BiGG, VMH, KEGG or MetaCyc, so a group may be only a fragment of its pathway.

1. 3-hydroxyacyl-CoA dehydratase (3-hydroxyisobutyryl-CoA) (mitochondria), EC 4.2.1.17
   H2O + 2-Methylprop-2-enoyl-CoA -> (S)-3-Hydroxyisobutyryl-CoA  (cytosol)

2. 2 Methylprop 2 enoyl CoA  2 Methylbut 2 enoyl CoA, EC 4.2.1.17
   H2O + Trans-2-Methylbut-2-enoyl-CoA <-> (S)-3-Hydroxy-2-methylbutyryl-CoA  (cytosol)

3. 3 hydroxyacyl CoA dehydrogenase  2 Methylacetoacetyl CoA, EC 1.1.1.35
   Nicotinamide adenine dinucleotide + (S)-3-Hydroxy-2-methylbutyryl-CoA <-> H+ + Nicotinamide adenine dinucleotide - reduced + 2-Methyl-3-acetoacetyl-CoA  (cytosol)
   Genes: WP_058483543.1

4. 2-Methylacetyl-CoA thiolase, EC 2.3.1.9
   Coenzyme A + 2-Methyl-3-acetoacetyl-CoA -> Acetyl-CoA + Propanoyl-CoA  (cytosol)
   Genes: WP_058483371.1 or WP_058483542.1

5. 2-oxoisovalerate dehydrogenase (acylating; 4-methyl-2-oxopentaoate), EC 1.2.1.25
   4-Methyl-2-oxopentanoate + Coenzyme A + Nicotinamide adenine dinucleotide -> CO2 + Nicotinamide adenine dinucleotide - reduced + Isovaleryl-CoA  (cytosol)
   Genes: WP_058483451.1 and WP_058484139.1 and WP_058484140.1 and WP_058484141.1

6. 2-oxoisovalerate dehydrogenase (acylating; 3-methyl-2-oxobutanoate), EC 1.2.1.25
   3-Methyl-2-oxobutanoate + Coenzyme A + Nicotinamide adenine dinucleotide -> CO2 + Nicotinamide adenine dinucleotide - reduced + Isobutyryl-CoA  (cytosol)
   Genes: WP_058483451.1 and WP_058484139.1 and WP_058484140.1 and WP_058484141.1

7. 2-oxoisovalerate dehydrogenase (acylating; 3-methyl-2-oxopentanoate), EC 1.2.1.25
   (S)-3-Methyl-2-oxopentanoate + Coenzyme A + Nicotinamide adenine dinucleotide -> CO2 + Nicotinamide adenine dinucleotide - reduced + 2-Methylbutanoyl-CoA  (cytosol)
   Genes: WP_058483451.1 and WP_058484139.1 and WP_058484140.1 and WP_058484141.1